Organism: Phalaenopsis equestris
Source: PlantRegMap (part 1 of 2)

Genes with the motif in their promoter (4009):
PEQU_24035, PEQU_03235, PEQU_13566, PEQU_08453, PEQU_07299, PEQU_06807, PEQU_25873, PEQU_04164, PEQU_25660, PEQU_02690, PEQU_08395, PEQU_03783, PEQU_11768, PEQU_07360, PEQU_14956, PEQU_00770, PEQU_21364, PEQU_06081, PEQU_41947, PEQU_05435, PEQU_09962, PEQU_40016, PEQU_07620, PEQU_41528, PEQU_02993,
PEQU_39034, PEQU_16702, PEQU_10766, PEQU_13675, PEQU_21809, PEQU_11868, PEQU_12369, PEQU_18227, PEQU_09897, PEQU_02427, PEQU_24774, PEQU_19777, PEQU_32160, PEQU_17810, PEQU_41661, PEQU_31542, PEQU_26432, PEQU_20894, PEQU_00033, PEQU_06193, PEQU_11764, PEQU_04799, PEQU_33449, PEQU_31941, PEQU_12640,
PEQU_30066, PEQU_09451, PEQU_09440, PEQU_15749, PEQU_39143, PEQU_14761, PEQU_16336, PEQU_23642, PEQU_17650, PEQU_02857, PEQU_42195, PEQU_29347, PEQU_02467, PEQU_13141, PEQU_40333, PEQU_00861, PEQU_21838, PEQU_09565, PEQU_17760, PEQU_31464, PEQU_29256, PEQU_12090, PEQU_16092, PEQU_33923, PEQU_10539,
PEQU_26194, PEQU_05483, PEQU_05565, PEQU_29202, PEQU_03612, PEQU_01922, PEQU_12459, PEQU_07207, PEQU_40736, PEQU_36570, PEQU_08024, PEQU_16177, PEQU_17587, PEQU_22281, PEQU_02519, PEQU_26834, PEQU_14677, PEQU_09600, PEQU_03556, PEQU_03103, PEQU_02618, PEQU_15838, PEQU_13377, PEQU_03661, PEQU_17013,
PEQU_19477, PEQU_04599, PEQU_36786, PEQU_24076, PEQU_07586, PEQU_31940, PEQU_30742, PEQU_13390, PEQU_15824, PEQU_05562, PEQU_11901, PEQU_40523, PEQU_09169, PEQU_25928, PEQU_36949, PEQU_07972, PEQU_26399, PEQU_10760, PEQU_21320, PEQU_05357, PEQU_41173, PEQU_09822, PEQU_31361, PEQU_28793, PEQU_30205,
PEQU_40950, PEQU_20791, PEQU_29640, PEQU_17007, PEQU_35959, PEQU_00548, PEQU_06046, PEQU_12007, PEQU_01996, PEQU_04804, PEQU_01925, PEQU_01181, PEQU_17718, PEQU_13947, PEQU_08223, PEQU_10447, PEQU_32384, PEQU_34225, PEQU_16669, PEQU_32104, PEQU_10070, PEQU_03567, PEQU_00597, PEQU_38509, PEQU_12391,
PEQU_11486, PEQU_13023, PEQU_17580, PEQU_40336, PEQU_01740, PEQU_13017, PEQU_05688, PEQU_18313, PEQU_11207, PEQU_35051, PEQU_32227, PEQU_35840, PEQU_20732, PEQU_05325, PEQU_09248, PEQU_14992, PEQU_15083, PEQU_36847, PEQU_14570, PEQU_06259, PEQU_18843, PEQU_08626, PEQU_35491, PEQU_11039, PEQU_22358,
PEQU_30396, PEQU_39016, PEQU_09209, PEQU_37865, PEQU_38666, PEQU_38101, PEQU_40244, PEQU_16578, PEQU_13669, PEQU_19354, PEQU_21685, PEQU_00152, PEQU_21923, PEQU_04631, PEQU_39132, PEQU_39256, PEQU_05938, PEQU_21182, PEQU_09896, PEQU_00203, PEQU_15936, PEQU_34770, PEQU_24148, PEQU_23664, PEQU_26142,
PEQU_29922, PEQU_31972, PEQU_18220, PEQU_08297, PEQU_08985, PEQU_09127, PEQU_25929, PEQU_01450, PEQU_40831, PEQU_05573, PEQU_37729, PEQU_03318, PEQU_36803, PEQU_41951, PEQU_07106, PEQU_02848, PEQU_05885, PEQU_03402, PEQU_11914, PEQU_04500, PEQU_08450, PEQU_10252, PEQU_24746, PEQU_07616, PEQU_17012,
PEQU_12657, PEQU_00230, PEQU_32279, PEQU_24310, PEQU_24147, PEQU_02515, PEQU_25178, PEQU_19402, PEQU_08126, PEQU_20265, PEQU_04417, PEQU_30222, PEQU_27093, PEQU_41110, PEQU_39180, PEQU_36020, PEQU_23740, PEQU_35997, PEQU_13034, PEQU_35903, PEQU_14758, PEQU_40280, PEQU_23963, PEQU_11600, PEQU_06905,
PEQU_06887, PEQU_32463, PEQU_23802, PEQU_03602, PEQU_24096, PEQU_11716, PEQU_02865, PEQU_39559, PEQU_09050, PEQU_30787, PEQU_00233, PEQU_02282, PEQU_38058, PEQU_15510, PEQU_25685, PEQU_16129, PEQU_31477, PEQU_10179, PEQU_14127, PEQU_15379, PEQU_38752, PEQU_38480, PEQU_06318, PEQU_31132, PEQU_19494,
PEQU_02880, PEQU_07791, PEQU_25034, PEQU_40157, PEQU_32993, PEQU_40866, PEQU_17697, PEQU_32547, PEQU_00105, PEQU_21703, PEQU_02729, PEQU_14537, PEQU_19988, PEQU_07109, PEQU_36897, PEQU_16659, PEQU_08419, PEQU_25854, PEQU_20566, PEQU_08125, PEQU_06266, PEQU_41823, PEQU_18023, PEQU_16234, PEQU_07277,
PEQU_18381, PEQU_13644, PEQU_20511, PEQU_34834, PEQU_17745, PEQU_08084, PEQU_34569, PEQU_09597, PEQU_07444, PEQU_12770, PEQU_17360, PEQU_13838, PEQU_32455, PEQU_07108, PEQU_21050, PEQU_41189, PEQU_10702, PEQU_20126, PEQU_32173, PEQU_23184, PEQU_20173, PEQU_26484, PEQU_20015, PEQU_32003, PEQU_33185,
PEQU_29761, PEQU_19767, PEQU_22371, PEQU_14004, PEQU_08749, PEQU_30727, PEQU_30596, PEQU_31267, PEQU_13734, PEQU_17358, PEQU_03788, PEQU_10781, PEQU_17593, PEQU_08325, PEQU_11303, PEQU_03206, PEQU_18649, PEQU_13329, PEQU_15988, PEQU_18581, PEQU_01625, PEQU_30040, PEQU_10109, PEQU_15448, PEQU_08670,
PEQU_07968, PEQU_22698, PEQU_14526, PEQU_04554, PEQU_32358, PEQU_13770, PEQU_06364, PEQU_21058, PEQU_03131, PEQU_39401, PEQU_17732, PEQU_01250, PEQU_14879, PEQU_08690, PEQU_40627, PEQU_38163, PEQU_31978, PEQU_34003, PEQU_07415, PEQU_22036, PEQU_08051, PEQU_36623, PEQU_41897, PEQU_11760, PEQU_13130,
PEQU_15738, PEQU_13090, PEQU_01204, PEQU_17028, PEQU_30819, PEQU_13761, PEQU_14029, PEQU_40937, PEQU_16863, PEQU_13465, PEQU_38405, PEQU_05447, PEQU_13027, PEQU_20337, PEQU_03983, PEQU_41379, PEQU_11624, PEQU_10092, PEQU_20061, PEQU_14327, PEQU_06576, PEQU_13818, PEQU_39855, PEQU_10911, PEQU_08716,
PEQU_03559, PEQU_28053, PEQU_20191, PEQU_01906, PEQU_25792, PEQU_19740, PEQU_11313, PEQU_42138, PEQU_29945, PEQU_11113, PEQU_23670, PEQU_10336, PEQU_27547, PEQU_03221, PEQU_25207, PEQU_00578, PEQU_04307, PEQU_10987, PEQU_07941, PEQU_16492, PEQU_12736, PEQU_06371, PEQU_09517, PEQU_36561, PEQU_37520,
PEQU_17634, PEQU_05434, PEQU_35964, PEQU_06831, PEQU_06011, PEQU_28485, PEQU_41737, PEQU_16311, PEQU_35616, PEQU_40931, PEQU_22716, PEQU_04420, PEQU_17170, PEQU_32687, PEQU_12482, PEQU_25280, PEQU_00895, PEQU_04449, PEQU_20057, PEQU_40925, PEQU_36125, PEQU_14548, PEQU_16481, PEQU_11960, PEQU_07600,
PEQU_24466, PEQU_03358, PEQU_39018, PEQU_05564, PEQU_20048, PEQU_09064, PEQU_18323, PEQU_09589, PEQU_21859, PEQU_40792, PEQU_29014, PEQU_02442, PEQU_03427, PEQU_40371, PEQU_09642, PEQU_32513, PEQU_27183, PEQU_00301, PEQU_15476, PEQU_12158, PEQU_16224, PEQU_05486, PEQU_06619, PEQU_05814, PEQU_22823,
PEQU_00875, PEQU_04951, PEQU_11767, PEQU_22695, PEQU_27534, PEQU_27466, PEQU_01935, PEQU_19334, PEQU_05038, PEQU_12057, PEQU_37471, PEQU_13491, PEQU_19385, PEQU_06522, PEQU_01306, PEQU_22976, PEQU_32183, PEQU_16403, PEQU_24508, PEQU_00192, PEQU_07203, PEQU_42266, PEQU_25271, PEQU_21479, PEQU_08229,
PEQU_23272, PEQU_17690, PEQU_13824, PEQU_12991, PEQU_04611, PEQU_03778, PEQU_08013, PEQU_00285, PEQU_38702, PEQU_08754, PEQU_39531, PEQU_04370, PEQU_02502, PEQU_08807, PEQU_39465, PEQU_14874, PEQU_23496, PEQU_27923, PEQU_33381, PEQU_01992, PEQU_41454, PEQU_30546, PEQU_06578, PEQU_18040, PEQU_13679,
PEQU_03513, PEQU_19959, PEQU_24337, PEQU_16804, PEQU_06289, PEQU_10413, PEQU_38422, PEQU_23484, PEQU_19982, PEQU_32065, PEQU_06169, PEQU_14918, PEQU_01178, PEQU_16670, PEQU_23413, PEQU_10260, PEQU_19446, PEQU_16094, PEQU_06950, PEQU_27198, PEQU_21249, PEQU_38453, PEQU_14726, PEQU_31256, PEQU_05162,
PEQU_05399, PEQU_21645, PEQU_15841, PEQU_34108, PEQU_08853, PEQU_27723, PEQU_03564, PEQU_05085, PEQU_21161, PEQU_14616, PEQU_41247, PEQU_17343, PEQU_10156, PEQU_13592, PEQU_06991, PEQU_36738, PEQU_30443, PEQU_12226, PEQU_05685, PEQU_10983, PEQU_23694, PEQU_03164, PEQU_06498, PEQU_06976, PEQU_35961,
PEQU_15047, PEQU_28345, PEQU_39816, PEQU_05877, PEQU_25856, PEQU_09963, PEQU_39184, PEQU_36989, PEQU_14885, PEQU_12268, PEQU_27692, PEQU_20038, PEQU_25992, PEQU_00221, PEQU_12308, PEQU_36161, PEQU_12163, PEQU_31329, PEQU_41019, PEQU_03766, PEQU_10200, PEQU_18564, PEQU_10888, PEQU_25607, PEQU_23329,
PEQU_26632, PEQU_17345, PEQU_41511, PEQU_08194, PEQU_37359, PEQU_14534, PEQU_03153, PEQU_09902, PEQU_22861, PEQU_24069, PEQU_27887, PEQU_28122, PEQU_23966, PEQU_16214, PEQU_20790, PEQU_09731, PEQU_26464, PEQU_22283, PEQU_31765, PEQU_14370, PEQU_20947, PEQU_19311, PEQU_17778, PEQU_17200, PEQU_42146,
PEQU_26523, PEQU_16723, PEQU_19630, PEQU_06811, PEQU_05896, PEQU_24191, PEQU_13275, PEQU_20268, PEQU_16400, PEQU_08547, PEQU_08245, PEQU_07904, PEQU_07193, PEQU_02305, PEQU_35931, PEQU_12381, PEQU_02244, PEQU_09196, PEQU_25864, PEQU_40338, PEQU_10450, PEQU_28213, PEQU_07318, PEQU_35851, PEQU_22552,
PEQU_04819, PEQU_26433, PEQU_41898, PEQU_06395, PEQU_32700, PEQU_22951, PEQU_37181, PEQU_17514, PEQU_38606, PEQU_18664, PEQU_03314, PEQU_12958, PEQU_22097, PEQU_24231, PEQU_18287, PEQU_11281, PEQU_20563, PEQU_30391, PEQU_30414, PEQU_20352, PEQU_01072, PEQU_21496, PEQU_30095, PEQU_23657, PEQU_31134,
PEQU_41584, PEQU_02445, PEQU_16204, PEQU_29436, PEQU_09636, PEQU_15362, PEQU_24163, PEQU_07374, PEQU_12656, PEQU_20392, PEQU_22059, PEQU_33162, PEQU_11923, PEQU_03298, PEQU_12467, PEQU_39344, PEQU_26123, PEQU_07608, PEQU_00705, PEQU_37175, PEQU_02341, PEQU_01522, PEQU_24640, PEQU_09213, PEQU_41177,
PEQU_02972, PEQU_41956, PEQU_09222, PEQU_27612, PEQU_07980, PEQU_18360, PEQU_31644, PEQU_41524, PEQU_21269, PEQU_09644, PEQU_28105, PEQU_28643, PEQU_02822, PEQU_01319, PEQU_01886, PEQU_09104, PEQU_05349, PEQU_39798, PEQU_28091, PEQU_14941, PEQU_00407, PEQU_15010, PEQU_02644, PEQU_25052, PEQU_12153,
PEQU_30641, PEQU_15748, PEQU_12041, PEQU_03943, PEQU_15397, PEQU_12131, PEQU_00462, PEQU_00454, PEQU_30756, PEQU_03537, PEQU_06802, PEQU_07835, PEQU_10699, PEQU_13727, PEQU_00873, PEQU_16407, PEQU_03557, PEQU_18555, PEQU_19738, PEQU_35633, PEQU_26225, PEQU_40296, PEQU_01674, PEQU_03905, PEQU_12275,
PEQU_03776, PEQU_07032, PEQU_15572, PEQU_40462, PEQU_02435, PEQU_01797, PEQU_41570, PEQU_40954, PEQU_39216, PEQU_15675, PEQU_04178, PEQU_00025, PEQU_19120, PEQU_09476, PEQU_07221, PEQU_02912, PEQU_18986, PEQU_03550, PEQU_37107, PEQU_14412, PEQU_20618, PEQU_06920, PEQU_39873, PEQU_34375, PEQU_20734,
PEQU_36240, PEQU_38388, PEQU_29621, PEQU_27322, PEQU_40970, PEQU_01663, PEQU_03315, PEQU_00700, PEQU_37723, PEQU_05211, PEQU_09146, PEQU_40052, PEQU_00691, PEQU_07327, PEQU_25089, PEQU_33376, PEQU_39764, PEQU_11168, PEQU_00656, PEQU_00919, PEQU_39206, PEQU_09729, PEQU_10589, PEQU_11641, PEQU_34672,
PEQU_19163, PEQU_26658, PEQU_36808, PEQU_39017, PEQU_29742, PEQU_06188, PEQU_10053, PEQU_17965, PEQU_03386, PEQU_39892, PEQU_18689, PEQU_16263, PEQU_15156, PEQU_09103, PEQU_01268, PEQU_37885, PEQU_19466, PEQU_17146, PEQU_19841, PEQU_06479, PEQU_27101, PEQU_20469, PEQU_01514, PEQU_04485, PEQU_09354,
PEQU_00331, PEQU_12317, PEQU_11330, PEQU_27956, PEQU_28067, PEQU_09661, PEQU_07052, PEQU_29529, PEQU_05212, PEQU_16942, PEQU_05979, PEQU_09680, PEQU_04840, PEQU_38826, PEQU_10500, PEQU_22425, PEQU_12984, PEQU_18655, PEQU_00543, PEQU_42075, PEQU_00892, PEQU_33862, PEQU_05658, PEQU_04691, PEQU_06326,
PEQU_11664, PEQU_30027, PEQU_14764, PEQU_21547, PEQU_09273, PEQU_37790, PEQU_18378, PEQU_04423, PEQU_27536, PEQU_30022, PEQU_22683, PEQU_04732, PEQU_26304, PEQU_11419, PEQU_16672, PEQU_12465, PEQU_27984, PEQU_15143, PEQU_01656, PEQU_35043, PEQU_13502, PEQU_18787, PEQU_03575, PEQU_24348, PEQU_02507,
PEQU_12249, PEQU_41662, PEQU_36912, PEQU_10081, PEQU_38985, PEQU_29741, PEQU_13906, PEQU_03400, PEQU_41580, PEQU_08280, PEQU_14520, PEQU_11692, PEQU_23654, PEQU_00690, PEQU_22554, PEQU_17029, PEQU_36070, PEQU_02617, PEQU_25180, PEQU_09187, PEQU_15440, PEQU_24737, PEQU_00346, PEQU_06141, PEQU_35930,
PEQU_20275, PEQU_18601, PEQU_04592, PEQU_09321, PEQU_25395, PEQU_35410, PEQU_17797, PEQU_17620, PEQU_17597, PEQU_11355, PEQU_14203, PEQU_26200, PEQU_04886, PEQU_14333, PEQU_09704, PEQU_36539, PEQU_29013, PEQU_13988, PEQU_38240, PEQU_40622, PEQU_02349, PEQU_28834, PEQU_04204, PEQU_17755, PEQU_20399,
PEQU_18919, PEQU_14200, PEQU_19750, PEQU_16399, PEQU_31106, PEQU_30603, PEQU_07881, PEQU_02459, PEQU_21408, PEQU_04518, PEQU_40138, PEQU_09933, PEQU_17357, PEQU_07020, PEQU_40688, PEQU_09960, PEQU_22884, PEQU_26755, PEQU_07642, PEQU_38573, PEQU_22590, PEQU_01459, PEQU_16380, PEQU_00526, PEQU_26651,
PEQU_16055, PEQU_14047, PEQU_12161, PEQU_22984, PEQU_15357, PEQU_27789, PEQU_19437, PEQU_14514, PEQU_11209, PEQU_08863, PEQU_15528, PEQU_26143, PEQU_40002, PEQU_10060, PEQU_03259, PEQU_39292, PEQU_33683, PEQU_22055, PEQU_03096, PEQU_10732, PEQU_08168, PEQU_02797, PEQU_15339, PEQU_14703, PEQU_34443,
PEQU_36406, PEQU_00270, PEQU_13836, PEQU_02135, PEQU_10936, PEQU_15914, PEQU_03107, PEQU_15803, PEQU_05932, PEQU_28392, PEQU_07437, PEQU_10641, PEQU_05532, PEQU_05274, PEQU_16874, PEQU_05785, PEQU_09619, PEQU_30337, PEQU_28166, PEQU_19279, PEQU_41941, PEQU_20063, PEQU_14896, PEQU_34346, PEQU_10646,
PEQU_16303, PEQU_20526, PEQU_39629, PEQU_03818, PEQU_28703, PEQU_16279, PEQU_41073, PEQU_03229, PEQU_31870, PEQU_05622, PEQU_05499, PEQU_05571, PEQU_14254, PEQU_41021, PEQU_25829, PEQU_20647, PEQU_01657, PEQU_21558, PEQU_11359, PEQU_02831, PEQU_34132, PEQU_13668, PEQU_41904, PEQU_00518, PEQU_04296,
PEQU_31590, PEQU_37716, PEQU_14770, PEQU_23952, PEQU_27105, PEQU_22733, PEQU_05614, PEQU_13709, PEQU_01552, PEQU_13793, PEQU_02419, PEQU_09164, PEQU_02798, PEQU_28794, PEQU_13688, PEQU_34730, PEQU_04904, PEQU_11300, PEQU_06120, PEQU_27720, PEQU_06263, PEQU_07486, PEQU_39232, PEQU_10316, PEQU_15479,
PEQU_15092, PEQU_00988, PEQU_07711, PEQU_01497, PEQU_11953, PEQU_06617, PEQU_00289, PEQU_10553, PEQU_39784, PEQU_03641, PEQU_39079, PEQU_00243, PEQU_38505, PEQU_15948, PEQU_41929, PEQU_13995, PEQU_39931, PEQU_11488, PEQU_15340, PEQU_25245, PEQU_36464, PEQU_30146, PEQU_31662, PEQU_41680, PEQU_40609,
PEQU_03777, PEQU_11445, PEQU_01211, PEQU_23652, PEQU_29871, PEQU_08845, PEQU_20107, PEQU_17402, PEQU_37290, PEQU_16628, PEQU_38037, PEQU_16405, PEQU_18700, PEQU_01488, PEQU_06429, PEQU_08172, PEQU_19352, PEQU_02603, PEQU_01147, PEQU_21420, PEQU_07048, PEQU_38619, PEQU_03430, PEQU_09964, PEQU_40481,
PEQU_08451, PEQU_38801, PEQU_33309, PEQU_05161, PEQU_13645, PEQU_25102, PEQU_15535, PEQU_20885, PEQU_40707, PEQU_21464, PEQU_19703, PEQU_13706, PEQU_10381, PEQU_13365, PEQU_30197, PEQU_15342, PEQU_37292, PEQU_28616, PEQU_18513, PEQU_00302, PEQU_32896, PEQU_15491, PEQU_26720, PEQU_08691, PEQU_12300,
PEQU_25456, PEQU_15599, PEQU_21156, PEQU_15872, PEQU_37352, PEQU_31971, PEQU_18278, PEQU_10010, PEQU_24145, PEQU_27730, PEQU_13043, PEQU_39441, PEQU_14794, PEQU_13021, PEQU_02930, PEQU_18289, PEQU_09666, PEQU_19424, PEQU_27766, PEQU_14455, PEQU_06014, PEQU_00834, PEQU_17153, PEQU_22910, PEQU_11927,
PEQU_27980, PEQU_26928, PEQU_24671, PEQU_00061, PEQU_05660, PEQU_16111, PEQU_05287, PEQU_14866, PEQU_30750, PEQU_38196, PEQU_36059, PEQU_03534, PEQU_41873, PEQU_09629, PEQU_09355, PEQU_04763, PEQU_09609, PEQU_31804, PEQU_16860, PEQU_07805, PEQU_05587, PEQU_06941, PEQU_37257, PEQU_06068, PEQU_13088,
PEQU_08512, PEQU_04779, PEQU_35317, PEQU_08420, PEQU_23711, PEQU_05947, PEQU_05795, PEQU_15481, PEQU_39536, PEQU_40890, PEQU_07628, PEQU_01212, PEQU_37457, PEQU_13540, PEQU_41886, PEQU_25689, PEQU_36804, PEQU_03946, PEQU_27146, PEQU_15758, PEQU_13849, PEQU_14337, PEQU_32334, PEQU_10710, PEQU_22588,
PEQU_10423, PEQU_14229, PEQU_14218, PEQU_08305, PEQU_25104, PEQU_27974, PEQU_42196, PEQU_10428, PEQU_20882, PEQU_34583, PEQU_22424, PEQU_35960, PEQU_16759, PEQU_11578, PEQU_06035, PEQU_41740, PEQU_08480, PEQU_11136, PEQU_05356, PEQU_00218, PEQU_35162, PEQU_10286, PEQU_15947, PEQU_11893, PEQU_39678,
PEQU_35834, PEQU_19499, PEQU_11198, PEQU_30418, PEQU_15534, PEQU_10981, PEQU_10907, PEQU_01447, PEQU_36312, PEQU_04324, PEQU_39959, PEQU_35087, PEQU_41702, PEQU_02567, PEQU_07396, PEQU_05186, PEQU_12911, PEQU_07208, PEQU_05330, PEQU_33694, PEQU_17583, PEQU_15420, PEQU_14936, PEQU_15422, PEQU_07889,
PEQU_30244, PEQU_11741, PEQU_27900, PEQU_18271, PEQU_16525, PEQU_27912, PEQU_21100, PEQU_29093, PEQU_22502, PEQU_16853, PEQU_37102, PEQU_18964, PEQU_11651, PEQU_08689, PEQU_31164, PEQU_10716, PEQU_33756, PEQU_34951, PEQU_19019, PEQU_21663, PEQU_15123, PEQU_12885, PEQU_15858, PEQU_10751, PEQU_08174,
PEQU_32175, PEQU_26295, PEQU_36878, PEQU_22943, PEQU_33573, PEQU_25346, PEQU_07981, PEQU_11794, PEQU_26659, PEQU_09504, PEQU_14916, PEQU_04374, PEQU_03933, PEQU_05715, PEQU_00571, PEQU_26526, PEQU_07529, PEQU_38308, PEQU_21185, PEQU_16327, PEQU_20646, PEQU_19724, PEQU_26560, PEQU_04160, PEQU_12402,
PEQU_11632, PEQU_18751, PEQU_18404, PEQU_13325, PEQU_24031, PEQU_37657, PEQU_03218, PEQU_02079, PEQU_25214, PEQU_17531, PEQU_33993, PEQU_23945, PEQU_41747, PEQU_37437, PEQU_38282, PEQU_30269, PEQU_19725, PEQU_00375, PEQU_18671, PEQU_12512, PEQU_34668, PEQU_10095, PEQU_02449, PEQU_19942, PEQU_07337,
PEQU_05665, PEQU_02538, PEQU_00118, PEQU_19652, PEQU_10857, PEQU_00539, PEQU_22349, PEQU_09803, PEQU_26264, PEQU_22946, PEQU_17410, PEQU_08185, PEQU_25050, PEQU_07822, PEQU_39138, PEQU_33672, PEQU_19384, PEQU_01462, PEQU_06101, PEQU_00329, PEQU_36491, PEQU_20651, PEQU_04850, PEQU_10770, PEQU_15215,
PEQU_21872, PEQU_17854, PEQU_30614, PEQU_39236, PEQU_22702, PEQU_38589, PEQU_10745, PEQU_21860, PEQU_04399, PEQU_08212, PEQU_26854, PEQU_40112, PEQU_27157, PEQU_01391, PEQU_32457, PEQU_37715, PEQU_12632, PEQU_41377, PEQU_28291, PEQU_19270, PEQU_11527, PEQU_23644, PEQU_02432, PEQU_26117, PEQU_23954,
PEQU_19049, PEQU_15894, PEQU_17134, PEQU_15006, PEQU_39534, PEQU_12623, PEQU_41890, PEQU_21239, PEQU_04396, PEQU_05682, PEQU_34081, PEQU_02132, PEQU_15752, PEQU_37238, PEQU_11819, PEQU_07787, PEQU_04546, PEQU_01853, PEQU_18275, PEQU_33732, PEQU_06054, PEQU_17526, PEQU_10153, PEQU_05117, PEQU_14384,
PEQU_19427, PEQU_02998, PEQU_12968, PEQU_18755, PEQU_11167, PEQU_14480, PEQU_08574, PEQU_14747, PEQU_10531, PEQU_16848, PEQU_18105, PEQU_34173, PEQU_12390, PEQU_14072, PEQU_18332, PEQU_14187, PEQU_35791, PEQU_01764, PEQU_20926, PEQU_21370, PEQU_40855, PEQU_04633, PEQU_19487, PEQU_32531, PEQU_41896,
PEQU_31564, PEQU_11342, PEQU_40250, PEQU_00195, PEQU_00151, PEQU_14817, PEQU_04305, PEQU_36834, PEQU_32890, PEQU_31375, PEQU_20572, PEQU_10222, PEQU_14711, PEQU_33317, PEQU_02767, PEQU_09746, PEQU_02027, PEQU_16203, PEQU_14388, PEQU_07175, PEQU_10139, PEQU_04776, PEQU_26657, PEQU_13776, PEQU_22607,
PEQU_00605, PEQU_18928, PEQU_36289, PEQU_15323, PEQU_18757, PEQU_22412, PEQU_06307, PEQU_34008, PEQU_14876, PEQU_04467, PEQU_12841, PEQU_18813, PEQU_07393, PEQU_16190, PEQU_32707, PEQU_35327, PEQU_05432, PEQU_05549, PEQU_14303, PEQU_35775, PEQU_17983, PEQU_29471, PEQU_25846, PEQU_06881, PEQU_10538,
PEQU_37103, PEQU_09362, PEQU_08613, PEQU_09486, PEQU_06291, PEQU_40852, PEQU_31285, PEQU_17766, PEQU_05353, PEQU_32946, PEQU_29228, PEQU_41248, PEQU_20517, PEQU_05086, PEQU_36851, PEQU_37104, PEQU_41102, PEQU_08130, PEQU_14202, PEQU_13980, PEQU_11244, PEQU_32105, PEQU_10128, PEQU_09671, PEQU_24571,
PEQU_39426, PEQU_08856, PEQU_21718, PEQU_07146, PEQU_21265, PEQU_35701, PEQU_06478, PEQU_39501, PEQU_01235, PEQU_16333, PEQU_17651, PEQU_20394, PEQU_03106, PEQU_14729, PEQU_15747, PEQU_22769, PEQU_01082, PEQU_22181, PEQU_34721, PEQU_39218, PEQU_12601, PEQU_09741, PEQU_18059, PEQU_06929, PEQU_25447,
PEQU_02260, PEQU_41763, PEQU_12517, PEQU_09100, PEQU_05415, PEQU_11510, PEQU_34231, PEQU_15169, PEQU_17658, PEQU_01933, PEQU_03888, PEQU_29821, PEQU_11769, PEQU_14347, PEQU_15026, PEQU_17643, PEQU_05551, PEQU_02614, PEQU_28109, PEQU_17941, PEQU_04489, PEQU_29894, PEQU_13323, PEQU_09564, PEQU_20720,
PEQU_16228, PEQU_14111, PEQU_05585, PEQU_20880, PEQU_22287, PEQU_33894, PEQU_22415, PEQU_24240, PEQU_38953, PEQU_13850, PEQU_32514, PEQU_09695, PEQU_03767, PEQU_05480, PEQU_08625, PEQU_14608, PEQU_02773, PEQU_11929, PEQU_13459, PEQU_30088, PEQU_20537, PEQU_17427, PEQU_38036, PEQU_29653, PEQU_08730,
PEQU_02151, PEQU_04499, PEQU_38663, PEQU_20876, PEQU_15711, PEQU_04547, PEQU_40182, PEQU_37805, PEQU_00149, PEQU_38943, PEQU_05717, PEQU_14656, PEQU_40274, PEQU_40540, PEQU_00890, PEQU_37682, PEQU_10529, PEQU_17588, PEQU_35899, PEQU_03980, PEQU_05836, PEQU_05835, PEQU_29087, PEQU_38095, PEQU_10989,
PEQU_07262, PEQU_28756, PEQU_11457, PEQU_04025, PEQU_26197, PEQU_21236, PEQU_06571, PEQU_13028, PEQU_32095, PEQU_19520, PEQU_12042, PEQU_03882, PEQU_32100, PEQU_37784, PEQU_20851, PEQU_39349, PEQU_25093, PEQU_35735, PEQU_16850, PEQU_04281, PEQU_02619, PEQU_33007, PEQU_02787, PEQU_07430, PEQU_04970,
PEQU_09022, PEQU_07399, PEQU_41621, PEQU_00595, PEQU_06683, PEQU_03713, PEQU_24263, PEQU_38611, PEQU_18765, PEQU_28037, PEQU_39374, PEQU_00005, PEQU_19272, PEQU_00826, PEQU_02224, PEQU_12616, PEQU_17387, PEQU_31970, PEQU_34017, PEQU_41594, PEQU_14554, PEQU_28214, PEQU_15912, PEQU_09197, PEQU_32796,
PEQU_39815, PEQU_14133, PEQU_40902, PEQU_17046, PEQU_15371, PEQU_37027, PEQU_28668, PEQU_03184, PEQU_34586, PEQU_10150, PEQU_07825, PEQU_04179, PEQU_03546, PEQU_10251, PEQU_12926, PEQU_26444, PEQU_09959, PEQU_07098, PEQU_27341, PEQU_20667, PEQU_01011, PEQU_16229, PEQU_01959, PEQU_23031, PEQU_11293,
PEQU_13690, PEQU_07449, PEQU_12602, PEQU_33626, PEQU_10602, PEQU_41919, PEQU_19431, PEQU_40515, PEQU_42269, PEQU_19998, PEQU_02887, PEQU_15398, PEQU_14887, PEQU_07464, PEQU_18060, PEQU_19557, PEQU_27638, PEQU_14639, PEQU_35640, PEQU_09606, PEQU_16686, PEQU_34740, PEQU_19033, PEQU_33924, PEQU_23213,
PEQU_28207, PEQU_25820, PEQU_31589, PEQU_39518, PEQU_09584, PEQU_11911, PEQU_28333, PEQU_16838, PEQU_15193, PEQU_02429, PEQU_02927, PEQU_19172, PEQU_24778, PEQU_13868, PEQU_25671, PEQU_12118, PEQU_18942, PEQU_32323, PEQU_15451, PEQU_41587, PEQU_31185, PEQU_04231, PEQU_15206, PEQU_27761, PEQU_22608,
PEQU_07757, PEQU_06679, PEQU_24152, PEQU_03190, PEQU_03529, PEQU_18419, PEQU_09111, PEQU_30089, PEQU_03161, PEQU_02841, PEQU_25455, PEQU_27171, PEQU_09791, PEQU_26069, PEQU_33674, PEQU_02840, PEQU_03857, PEQU_05181, PEQU_12110, PEQU_17977, PEQU_05177, PEQU_10596, PEQU_18775, PEQU_09502, PEQU_31104,
PEQU_04219, PEQU_11961, PEQU_23616, PEQU_38162, PEQU_07029, PEQU_41671, PEQU_21865, PEQU_25892, PEQU_05286, PEQU_04162, PEQU_33233, PEQU_05891, PEQU_01694, PEQU_29776, PEQU_24673, PEQU_09790, PEQU_02072, PEQU_02540, PEQU_00927, PEQU_13213, PEQU_27775, PEQU_25664, PEQU_01780, PEQU_13800, PEQU_19312,
PEQU_10856, PEQU_07923, PEQU_35432, PEQU_29312, PEQU_01259, PEQU_23369, PEQU_12550, PEQU_08832, PEQU_02025, PEQU_39852, PEQU_27832, PEQU_27752, PEQU_31885, PEQU_21198, PEQU_21575, PEQU_40442, PEQU_29484, PEQU_01993, PEQU_03310, PEQU_38974, PEQU_14500, PEQU_10110, PEQU_10444, PEQU_26114, PEQU_21676,
PEQU_11723, PEQU_06701, PEQU_03171, PEQU_37781, PEQU_10446, PEQU_14737, PEQU_15566, PEQU_40383, PEQU_09765, PEQU_11301, PEQU_31457, PEQU_07765, PEQU_39078, PEQU_40827, PEQU_09108, PEQU_14814, PEQU_01418, PEQU_32465, PEQU_32897, PEQU_40118, PEQU_03596, PEQU_21832, PEQU_15844, PEQU_13340, PEQU_42201,
PEQU_38438, PEQU_00514, PEQU_41200, PEQU_14314, PEQU_14937, PEQU_10439, PEQU_11744, PEQU_01737, PEQU_04899, PEQU_23149, PEQU_10905, PEQU_11493, PEQU_35352, PEQU_39814, PEQU_22426, PEQU_27940, PEQU_12655, PEQU_16350, PEQU_41684, PEQU_16389, PEQU_25428, PEQU_18962, PEQU_17294, PEQU_00801, PEQU_07744,
PEQU_00835, PEQU_35356, PEQU_39777, PEQU_14812, PEQU_31988, PEQU_35605, PEQU_39707, PEQU_30898, PEQU_19489, PEQU_30896, PEQU_07680, PEQU_11601, PEQU_18326, PEQU_02988, PEQU_08383, PEQU_35508, PEQU_06456, PEQU_04484, PEQU_33627, PEQU_12937, PEQU_01361, PEQU_37984, PEQU_21170, PEQU_26415, PEQU_25883,
PEQU_14932, PEQU_14935, PEQU_09404, PEQU_09361, PEQU_31823, PEQU_31425, PEQU_06911, PEQU_09637, PEQU_00709, PEQU_05295, PEQU_17893, PEQU_25173, PEQU_03249, PEQU_41141, PEQU_36428, PEQU_18223, PEQU_16434, PEQU_25614, PEQU_13950, PEQU_08260, PEQU_30416, PEQU_39586, PEQU_07939, PEQU_18108, PEQU_05226,
PEQU_28315, PEQU_09044, PEQU_27700, PEQU_06644, PEQU_28945, PEQU_12983, PEQU_20059, PEQU_15157, PEQU_35632, PEQU_18559, PEQU_22292, PEQU_22355, PEQU_32302, PEQU_01831, PEQU_12486, PEQU_14167, PEQU_16402, PEQU_21475, PEQU_01461, PEQU_05686, PEQU_27051, PEQU_19357, PEQU_19202, PEQU_11863, PEQU_13763,
PEQU_24842, PEQU_35916, PEQU_15598, PEQU_14061, PEQU_06474, PEQU_05094, PEQU_00298, PEQU_17483, PEQU_14938, PEQU_26940, PEQU_31901, PEQU_10573, PEQU_12588, PEQU_22677, PEQU_15384, PEQU_20788, PEQU_14510, PEQU_21885, PEQU_23750, PEQU_16817, PEQU_13240, PEQU_28406, PEQU_28057, PEQU_02267, PEQU_05612,
PEQU_13683, PEQU_16256, PEQU_13015, PEQU_13649, PEQU_39579, PEQU_12232, PEQU_09140, PEQU_06713, PEQU_15474, PEQU_10706, PEQU_12037, PEQU_18774, PEQU_27315, PEQU_15907, PEQU_18971, PEQU_01496, PEQU_14462, PEQU_07110, PEQU_06246, PEQU_00845, PEQU_04872, PEQU_30882, PEQU_38689, PEQU_03951, PEQU_19975,
PEQU_08128, PEQU_24802, PEQU_22498, PEQU_07410, PEQU_05796, PEQU_05043, PEQU_15249, PEQU_06753, PEQU_13087, PEQU_34328, PEQU_00815, PEQU_03173, PEQU_09217, PEQU_09156, PEQU_21502, PEQU_20468, PEQU_14461, PEQU_20928, PEQU_00791, PEQU_41616, PEQU_07697, PEQU_03344, PEQU_26175, PEQU_11341, PEQU_30877,
PEQU_19196, PEQU_37915, PEQU_04957, PEQU_01058, PEQU_28536, PEQU_39651, PEQU_03498, PEQU_32106, PEQU_18640, PEQU_11795, PEQU_28061, PEQU_32673, PEQU_03606, PEQU_38085, PEQU_02549, PEQU_18507, PEQU_32955, PEQU_28407, PEQU_09157, PEQU_41519, PEQU_12528, PEQU_10737, PEQU_06717, PEQU_13703, PEQU_34215

Regulon: PEQU_33926 targets
